Organism: Chara braunii
Source: MapMan bin assignment (PLAZA 5.0)

Genes assigned to this bin (2):
- CBR_g50444
- CBR_g54973

MapMan bin: RNA processing > pre-mRNA splicing > spliceosome-associated non-snRNP MOS4-associated complex (MAC) > associated components > component MOS2
Identifier: 16.2.5.2.8
Parent bin: RNA processing > pre-mRNA splicing > spliceosome-associated non-snRNP MOS4-associated complex (MAC) > associated components
